1206720.4 (emmamglass/ProbioticsAndWomensHealth): Steroid biosynthesis
Organism: Nocardia aobensis NBRC 100429
11 reactions and 2 genes.
The model file names no subsystems; reactions are grouped by the subsystem or pathway that their identifiers have in BiGG, VMH, KEGG or MetaCyc, so a group may be only a fragment of its pathway.
Gene identifiers with a prefix, such as blag:BLTE_05860, appear to be sequence matches in KEGG and can belong to other species.

1. rxn07319, EC 1.3.1.72
   Isofucosterol + NADPH + H+ <=> Sitosterol + NADP  (cytosol)
   Genes: blag:BLTE_05860

2. rxn11682, EC 1.3.1.72
   7-Dehydrodesmosterol + NADPH + H+ <=> Provitamin D3 + NADP  (cytosol)
   Genes: blag:BLTE_05860

3. lanosterol delta24-reductase, EC 1.3.1.72
   NADPH + H+ + Lanosterol <=> 24,25-Dihydrolanosterol + NADP  (cytosol)
   Genes: blag:BLTE_05860

4. RXN66-28, EC 1.3.1.72
   Desmosterol + NADPH + H+ <=> NADP + Cholesterol  (cytosol)
   Genes: blag:BLTE_05860

5. R07493, EC 1.3.1.72
   24-Methylenecholesterol + NADPH + H+ <=> Campesterol + NADP  (cytosol)
   Genes: blag:BLTE_05860

6. rxn03007, EC 1.3.1.72
   Zymostenol + NADP <=> Zymosterol + NADPH + H+  (cytosol)
   Genes: blag:BLTE_05860

7. rxn11681, EC 1.3.1.72
   14-Demethyllanosterol + NADPH + H+ <=> 4,4-Dimethyl-5alpha-cholesta-8-en-3beta-ol + NADP  (cytosol)
   Genes: blag:BLTE_05860

8. 5alpha-cholest-7-en-3beta-ol, NAD(P)H:oxygen 5-oxidoreductase, EC 1.14.21.6
   Episterol + NADP <=> 5-Dehydroepisterol + NADPH + H+  (cytosol)
   Genes: hch:HCH_01597

9. R07491, EC 1.14.21.6, 1.3.3.-
   Episterol <=> 2 H+ + 5-Dehydroepisterol  (cytosol)
   Genes: hch:HCH_01597

10. rxn07317, EC 1.14.21.6
   delta7-Avenasterol <=> 5-Dehydroavenasterol + 2 H+  (cytosol)
   Genes: hch:HCH_01597

11. Delta7-Sterol-C5(6)-Desaturase, EC 1.14.21.6
   Lathosterol + NADPH + O2 + H+ => 2 H2O + NADP + Provitamin D3  (cytosol)
   Genes: hch:HCH_01597

Genes: blag:BLTE_05860, hch:HCH_01597